Organism: Mus musculus (translated from human by orthology)
Evidence: text mining, prediction, high-throughput screens or automatic expansion of pathway diagrams; not curated as such by hand

Text-mined or predicted regulation:
- Transcription factors without a cited paper, each regulates transcription of [this gene product]: Ctcf, Egr1, Esr1, Mitf, Sox2, Tfap2c [PAZAR, DoRothEA confidence D]; E2f4 [HOCOMOCO, PAZAR, DoRothEA confidence C]

Target: Gprin1
Identifier: Q3UNH4
Protein name: G protein-regulated inducer of neurite outgrowth 1